Glycoside Hydrolase family GH34
===============================

CAZy family.
Known Activities: sialidase or neuraminidase (EC 3.2.1.18)
Mechanism: Retaining
Clan: GH-E
3D Structure Status: 6-fold β-propeller
Catalytic Nucleophile/Base: Tyr+Glu
Catalytic Proton Donor: Not known

Characterized enzymes:
neuraminidase, EC 3.2.1.18 - Influenza A virus (A/Aquatic bird/Hong Kong/M603/98(H11N1)) VIRUS (A/AQUATIC BIRD/HONG KONG/M603/97 (H5N1)); GenBank AAF02314.1; UniProt Q9PZM6
neuraminidase, EC 3.2.1.18 - Influenza A virus (A/Bangkok/1/1979(H3N2)) (A/BANGKOK/1/79); GenBank AAA43386.1
neuraminidase, EC 3.2.1.18 - Influenza A virus (A/Brevig Mission/1/1918(H1N1)); GenBank AAF77036.1; UniProt Q9IGQ6; PDB 3B7E, 3BEQ, 3CYE
neuraminidase (NA), EC 3.2.1.18 - Influenza A virus (A/California/04/2009(H1N1)); GenBank ACP41107.1; UniProt C3W5S3; PDB 3TI3, 3TI4, 3TI5, 3TI6
neuraminidase, EC 3.2.1.18 - Influenza A virus (A/Chicken/Beijing/1/94(H9N2)); GenBank AAD49008.1; UniProt Q9Q0T7
neuraminidase, EC 3.2.1.18 - Influenza A virus (A/Chicken/Hong Kong/739/94(H9N2)); GenBank AAD49007.1; UniProt Q9Q0T8
neuraminidase, EC 3.2.1.18 - Influenza A virus (A/Chicken/Hong Kong/FY20/99(H9N2)); GenBank AAG48215.1; UniProt Q9DRI3
neuraminidase, EC 3.2.1.18 - Influenza A virus (A/Chicken/Hong Kong/G23/97(H9N2)); GenBank AAD49002.1; UniProt Q9Q0U3
neuraminidase, EC 3.2.1.18 - Influenza A virus (A/Chicken/Hong Kong/G9/97(H9N2)); GenBank AAD49001.1; UniProt Q9Q0U4
neuraminidase, EC 3.2.1.18 - Influenza A virus (A/Chicken/Hong Kong/KC12/99(H9N2)); GenBank AAG48216.1; UniProt Q9DRI2
neuraminidase, EC 3.2.1.18 - Influenza A virus (A/Chicken/Hong Kong/NT16/99(H9N2)); GenBank AAG48212.1; UniProt Q9DRI6
neuraminidase, EC 3.2.1.18 - Influenza A virus (A/Chicken/Hong Kong/SF2/99(H9N2)); GenBank AAG48218.1; UniProt Q9DRI0
neuraminidase, EC 3.2.1.18 - Influenza A virus (A/Chicken/Korea/38349-p96323/96(H9N2)); GenBank AAD49010.1; UniProt Q9PZF9
neuraminidase subtype 2, EC 3.2.1.18 - Influenza A virus (A/Chicken/Korea/MS96/96(H9N2)); GenBank AAF70404.1; UniProt Q9J458
neuraminidase, EC 3.2.1.18 - Influenza A virus (A/chicken/Pakistan/2/99(H9N2)); GenBank CAC19695.1; UniProt Q9DID8
neuraminidase, EC 3.2.1.18 - Influenza A virus (A/chicken/Pennsylvania/1370/1983(H5N2)); GenBank AAA43424.1; UniProt D1LQE0
neuraminidase, EC 3.2.1.18 - Influenza A virus (A/chicken/Pennsylvania/8125/1983(H5N2)); GenBank AAA43423.1
neuraminidase, EC 3.2.1.18 - Influenza A virus (A/chicken/Taiwan/7-5/99(H6N1)); GenBank AAF17620.1; UniProt Q9PZD6
neuraminidase, EC 3.2.1.18 - Influenza A virus (A/Chile/1/1983(H1N1)); GenBank AAA96671.1
neuraminidase, EC 3.2.1.18 - Influenza A virus (A/Cor/16/1974(H7N7)); GenBank AAA43093.1
neuraminidase, EC 3.2.1.18 - Influenza A virus (A/duck/Alberta/60/1976(H12N5)); GenBank ACS94008.1; UniProt A1ILL9; PDB 3SAL, 3SAN, 3TI8
neuraminidase, EC 3.2.1.18 - Influenza A virus (A/duck/Burjatia/652/1988(H3N8)) (A/DUCK/BURJATIA/652/88); GenBank AAA43365.1; UniProt Q07570
neuraminidase, EC 3.2.1.18 - Influenza A virus (A/duck/Chabarovsk/1610/1972 (H3N8)) (A/DUCK/CHABAROVSK/1610.72); GenBank AAA43367.1; UniProt Q07571
neuraminidase, EC 3.2.1.18 - Influenza A virus (A/duck/Hokkaido/8/1980(H3N8)); GenBank AAA43372.1; UniProt Q07572
neuraminidase, EC 3.2.1.18 - Influenza A virus (A/duck/Hong Kong/Y280/97(H9N2)); GenBank AAD49004.1; UniProt Q9Q0U1
neuraminidase, EC 3.2.1.18 - Influenza A virus (A/duck/Hong Kong/Y439/97(H9N2)); GenBank AAD49005.1; UniProt Q9Q0U0
neuraminidase, EC 3.2.1.18 - Influenza A virus (A/duck/Memphis/928/1974(H3N8)) (A/DUCK/MEMPHIS/928/74); GenBank AAA43404.1; UniProt Q07573
neuraminidase, EC 3.2.1.18 - Influenza A virus (A/Duck/Ohio/118C/93 (H1N1)); GenBank AAF77041.1; UniProt Q9IGQ2
neuraminidase, EC 3.2.1.18 - Influenza A virus (A/Duck/Ohio/175/86 (H1N1)); GenBank AAF77038.1; UniProt Q9IGQ5
neuraminidase, EC 3.2.1.18 - Influenza A virus (A/Duck/Ohio/194/86 (H1N1)); GenBank AAF77040.1; UniProt Q9IGQ3
neuraminidase, EC 3.2.1.18 - Influenza A virus (A/Duck/Ohio/30/86 (H1N1)); GenBank AAF77039.1; UniProt Q9IGQ4
neuraminidase, EC 3.2.1.18 - Influenza A virus (A/duck/Ukraine/1/1963(H3N8)) (A/DUCK/UKRAINE/1/63); GenBank AAA16234.1; UniProt Q07599; PDB 2HT5, 2HT7, 2HT8, 2HTQ, 2HTR, 2HTU, 3O9J, 3O9K
neuraminidase, EC 3.2.1.18 - Influenza A virus (A/England/939/1969(H3N2) x A/Puerto_Rico/8/1934(H3N2)) (A/ENGLAND/939/69(H3N2) X A/PUERTO_RICO/8/34(H3N2)); GenBank CAA07347.1; UniProt Q9YQQ6
neuraminidase 1, EC 3.2.1.18 - Influenza A virus (A/environment/Hong Kong/437-10/99 (H5N1)); GenBank AAG01226.1; UniProt Q9EA48
neuraminidase 1, EC 3.2.1.18 - Influenza A virus (A/environment/Hong Kong/437-4/99 (H5N1)); GenBank AAG01196.1; UniProt Q9EA68
neuraminidase, EC 3.2.1.18 - Influenza A virus (A/environment/Hong Kong/437-6/99 (H5N1)); GenBank AAG01206.1; UniProt Q9EA61
neuraminidase 1, EC 3.2.1.18 - Influenza A virus (A/environment/Hong Kong/437-8/99 (H5N1)); GenBank AAG01216.1; UniProt Q77NF0, Q9EA53
neuraminidase, EC 3.2.1.18 - Influenza A virus (A/equine/Alaska/1/1991(H3N8)) (A/EQUINE/ALASKA/1/91); GenBank AAA43354.1; UniProt Q07575
neuraminidase, EC 3.2.1.18 - Influenza A virus (A/equine/Algiers/1972(H3N8)) (A/EQUINE/ALGIERS/72); GenBank AAA43355.1; UniProt Q07576
neuraminidase, EC 3.2.1.18 - Influenza A virus (A/equine/Jilin/1/1989(H3N8)); GenBank AAA43374.1; UniProt Q07578
neuraminidase, EC 3.2.1.18 - Influenza A virus (A/equine/Kentucky/1/1981(H3N8)); GenBank AAA43245.1
neuraminidase, EC 3.2.1.18 - Influenza A virus (A/equine/Miami/1/1963(H3N8)) (A/EQUINE/MIAMI/1/63); GenBank AAA43409.1; UniProt B0KVU4, Q07579
neuraminidase, EC 3.2.1.18 - Influenza A virus (A/equine/New Market/1979(H3N3)) (A/EQUINE/NEW MARKET/79); GenBank AAA43427.1; UniProt Q07580
neuraminidase, EC 3.2.1.18 - Influenza A virus (A/equine/Sao Paulo/6/1969(H3N8)) (A/EQUINE/SAO PAULO/6/69); GenBank AAA43429.1; UniProt Q07581
neuraminidase, EC 3.2.1.18 - Influenza A virus (A/equine/Tennessee/5/1986(H3N8)) (A/EQUINE/TENNESSEE/5/86); GenBank AAA43430.1; UniProt B0VWW4, Q07582
neuraminidase, EC 3.2.1.18 - Influenza A Virus (A/Fiji/15899/83(H1N1)) (A/FIJI/15899/83(H3N2)); GenBank CAA07348.1; UniProt Q9WA95
neuraminidase, EC 3.2.1.18 - Influenza A virus (A/Fort Monmouth/1/1947-mouse adapted(H1N1)); GenBank AAF77037.1; UniProt Q8JSD9
neuraminidase, EC 3.2.1.18 - Influenza A virus (A/fowl/Weybridge(H7N7)); GenBank AAA43425.1
neuraminidase, EC 3.2.1.18 - Influenza A virus (A/Goose/Guangdong/1/96(H5N1)); GenBank AAD51926.1; UniProt Q9Q0U7
neuraminidase, EC 3.2.1.18 - Influenza A virus (A/guinea fowl/New York/4-3587/1984(H3N8)) (A/GUINEA FOWL/NEW YORK/4-3587/84); GenBank AAA43428.1; UniProt Q07574
neuraminidase, EC 3.2.1.18 - Influenza A virus (A/herring gull/DE/677/1988(H2N8)) (A/HERRING GULL/DE/677/88); GenBank AAA43368.1; UniProt Q07577
neuraminidase, EC 3.2.1.18 - Influenza A virus (A/Hong Kong/1074/99(H9N2)); GenBank CAB95858.1; UniProt Q9ICY3
neuraminidase subtype 1, EC 3.2.1.18 - Influenza A virus (A/Hong Kong/481/97(H5N1)); GenBank AAF74321.1; UniProt Q9IP58
neuraminidase subtype 1, EC 3.2.1.18 - Influenza A virus (A/Hong Kong/482/97(H5N1)); GenBank AAF74322.1; UniProt Q9IP57
neuraminidase subtype 1, EC 3.2.1.18 - Influenza A virus (A/Hong Kong/483/1997(H5N1)); GenBank AAF74323.1; UniProt Q9IP56
neuraminidase subtype 1, EC 3.2.1.18 - Influenza A virus (A/Hong Kong/485/97(H5N1)); GenBank AAF74324.1; UniProt Q9IP55
neuraminidase subtype 1, EC 3.2.1.18 - Influenza A virus (A/Hong Kong/486/97(H5N1)); GenBank AAF74325.1; UniProt Q9IP54
neuraminidase, EC 3.2.1.18 - Influenza A virus (A/Kiev/59/1979(H1N1)) (A/KIEV/59/79); GenBank AAA43435.1
neuraminidase, EC 3.2.1.18 - Influenza A virus (A/Leningrad/1954/1(H1N1)); GenBank AAA43797.1
neuraminidase, EC 3.2.1.18 - Influenza A virus (A/mallard/Alberta/35/1976(H1N1)); GenBank AAF77042.1; UniProt Q9IGQ1
neuraminidase, EC 3.2.1.18 - Influenza A virus (A/mallard/Edmonton/220/1990(H3N8)) (A/MALLARD/EDMONTON/220/90); GenBank AAA43369.1; UniProt Q07583
neuraminidase, EC 3.2.1.18 - Influenza A virus (A/mink/Sweden/E12665/84(H10N4)); GenBank AAO62044.1; UniProt Q6XV46; PDB 2HTV, 2HTW
neuraminidase, EC 3.2.1.18 - Influenza A virus (A/parrot/Ulster/73(H7N1)) (A/PARROT/ULSTER/73); GenBank AAA43377.1
neuraminidase, EC 3.2.1.18 - Influenza A virus (A/pheasant/Hong Kong/SSP11/99(H9N2)); GenBank AAG48214.1; UniProt Q9DRI4
neuraminidase, EC 3.2.1.18 - Influenza A virus (A/Pigeon/Hong Kong/FY6/99(H9N2)); GenBank AAG48211.1; UniProt Q9DRI7
neuraminidase, EC 3.2.1.18 - Influenza A virus (A/Pigeon/Hong Kong/Y233/97(H9N2)); GenBank AAD49003.1; UniProt Q9Q0U2
neuraminidase, EC 3.2.1.18 - Influenza A virus (A/Puerto Rico/8/1934(Cambridge)(H1N1)) (A/PUERTO RICO/8/34 A/PR/8/34); GenBank AAA43412.1; UniProt P03468
neuraminidase, EC 3.2.1.18 - Influenza A virus (A/Quail/Hong Kong/A17/99(H9N2)); GenBank AAG48210.1; UniProt Q9DRI8
neuraminidase, EC 3.2.1.18 - Influenza A virus (A/Quail/Hong Kong/AF157/92(H9N2)) VIRUS (A/QUAIL/HONG KONG/AF157/93(H9N2)); GenBank AAD49009.1; UniProt Q9PZG0
neuraminidase, EC 3.2.1.18 - Influenza A virus (A/Quail/Hong Kong/G1/97 (H9N2)); GenBank AAD49006.1; UniProt Q9Q0T9
neuraminidase, EC 3.2.1.18 - Influenza A virus (A/Quail/Hong Kong/NT28/99(H9N2)); GenBank AAG48217.1; UniProt Q9DRI1
neuraminidase, EC 3.2.1.18 - Influenza A virus (A/Quail/Hong Kong/SSP10/99(H9N2)); GenBank AAG48213.1; UniProt Q9DRI5
neuraminidase, EC 3.2.1.18 - Influenza A virus (A/quail/Italy/1117/1965(H10N8)) (A/QUAIL/ITALY/1117/65); GenBank AAA43373.1; UniProt Q07584
neuraminidase, EC 3.2.1.18 - Influenza A virus (A/RI/5+/1957(H2N2)); GenBank ABF82433.1; UniProt Q194T1; PDB 3TIA, 3TIB, 3TIC
neuraminidase, EC 3.2.1.18 - Influenza A virus (A/RI/5-/1957(H2N2)) (A/RI/5-/57 (H2N2)); GenBank AAA43413.1
neuraminidase, EC 3.2.1.18 - Influenza A virus (A/shearwater/Australia/1/1972(H6N5)) (A/SHEARWATER/72); GenBank AAA43672.1
neuraminidase, EC 3.2.1.18 - Influenza A virus (A/Silky Chicken/Hong Kong/SF44/99(H9N2)); GenBank AAG48219.1; UniProt Q9DRH9
neuraminidase, EC 3.2.1.18 - Influenza A virus (A/sw/Kanagawa/2/1978(H1N2)) (SW/KANAGAWA/2/78); GenBank BAA00619.1; UniProt Q09106
neuraminidase, EC 3.2.1.18 - Influenza A virus (A/swine/Colorado/1/1977(H3N2)); GenBank AAG01743.1; UniProt Q9EA42
neuraminidase, EC 3.2.1.18 - Influenza A virus (A/Swine/Colorado/23619/99(H3N2)); GenBank AAG10750.1; UniProt Q9E300
neuraminidase, EC 3.2.1.18 - Influenza A virus (A/swine/England/195852/1992(H1N1)); GenBank AAF77046.1; UniProt Q9IGP9
neuraminidase, EC 3.2.1.18 - Influenza A virus (A/swine/Hong Kong/4/1976(H3N2)) (SW/HONG KONG/4/76); GenBank BAA00621.1; UniProt Q09105
neuraminidase, EC 3.2.1.18 - Influenza A virus (A/Swine/Indiana/9K035/99 (H1N2)); GenBank AAF75996.1; UniProt Q9IGR8
neuraminidase, EC 3.2.1.18 - Influenza A virus (A/swine/Iowa/15/1930(H1N1)); GenBank AAF77044.1; UniProt Q9IBI2
neuraminidase, EC 3.2.1.18 - Influenza A virus (A/Swine/Iowa/533/99 (H3N2)); GenBank AAG01768.1; UniProt Q9EA29
neuraminidase, EC 3.2.1.18 - Influenza A virus (A/Swine/Iowa/569/99 (H3N2)); GenBank AAG01777.1; UniProt Q9EA27
neuraminidase, EC 3.2.1.18 - Influenza A virus (A/Swine/Iowa/8548-1/98); GenBank AAD51246.1; UniProt Q9QJC3
neuraminidase, EC 3.2.1.18 - Influenza A virus (A/Swine/Minnesota/593/99 (H3N2)); GenBank AAG01786.1; UniProt Q9EA23
neuraminidase, EC 3.2.1.18 - Influenza A virus (A/Swine/Minnesota/9088-2/98 (H3N2)); GenBank AAD51245.1; UniProt Q9Q0L0
neuraminidase, EC 3.2.1.18 - Influenza A virus (A/Swine/Nebraska/209/98 (H3N2)); GenBank AAG01759.1; UniProt Q9EA31
neuraminidase, EC 3.2.1.18 - Influenza A virus (A/swine/New Jersey/11/1976(H1N1)); GenBank AAF77043.1; UniProt Q9IGQ0
neuraminidase, EC 3.2.1.18 - Influenza A virus (A/Swine/North Carolina/35922/98 (H3N2)); GenBank AAD51243.1; UniProt Q9Q0L2
neuraminidase, EC 3.2.1.18 - Influenza A virus (A/Swine/NorthCarolina/16497/99(H3N2)); GenBank AAG10751.1; UniProt Q9E2Z9
neuraminidase, EC 3.2.1.18 - Influenza A virus (A/Swine/Oklahoma/18717/99(H3N2)); GenBank AAG10748.1; UniProt Q9E302
neuraminidase, EC 3.2.1.18 - Influenza A virus (A/swine/Ontario/00130/97(H3N2)); GenBank AAG01750.1; UniProt Q9EA36
neuraminidase, EC 3.2.1.18 - Influenza A virus (A/swine/Ontario/01911-1/99 (H4N6)); GenBank AAG17431.2; UniProt Q9E147
neuraminidase, EC 3.2.1.18 - Influenza A virus (A/Swine/Texas/4199-2/98(H3N2)); GenBank AAD51244.1; UniProt Q9Q0L1
neuraminidase, EC 3.2.1.18 - Influenza A virus (A/Swine/Wisconsin/14094/99(H3N2)); GenBank AAG10749.1; UniProt Q9E301
neuraminidase, EC 3.2.1.18 - Influenza A virus (A/Teal/Hong Kong/W312/97(H6N1)); GenBank AAF87509.1; UniProt Q9IGN8
neuraminidase, EC 3.2.1.18 - Influenza A virus (A/tern/Australia/G70C/1975(H11N9)) (A/TERN/AUSTRALIA/G70C/75); GenBank AAA43353.1; PDB 1A14, 1BJI, 1F8B, 1F8C, 1F8D, 1F8E, 1INY, 1L7F, 1L7G, 1L7H, 1MWE, 1NCA, 1NCB, 1NCC, 1NMC, 1NNA, 1NNB, 1NNC, 1XOE, 1XOG, 2C4A, 2C4L, 2QWA, 2QWB, 2QWC, 2QWD, 2QWE, 2QWF, 2QWG, 2QWH, 2QWI, 2QWJ, 2QWK, 3NN9, 4NN9, 5NN9, 6NN9, 7NN9
neuraminidase (NA), EC 3.2.1.18 - Influenza A virus (A/Tokyo/3/1967(H2N2)); GenBank AAB05621.1; PDB 1ING, 1INH, 1INW, 1INX, 1IVC, 1IVD, 1IVE, 1IVF, 1IVG, 1NN2, 2BAT
neuraminidase, EC 3.2.1.18 - Influenza A virus (A/udorn/1972(H3N2)) (A/UDORN/72); GenBank AAA43419.1; UniProt Q20MD3
neuraminidase, EC 3.2.1.18 - Influenza A virus (A/USSR/90/1977(H1N1)) (A/USSR/90/77); GenBank AAA43449.1
neuraminidase, EC 3.2.1.18 - Influenza A virus (A/Victoria/3/1975(H3N2)) (X-47); GenBank AAB03361.1
neuraminidase, EC 3.2.1.18 - Influenza A virus (A/Viet Nam/1203/2004(H5N1)); GenBank AAT73329.1; UniProt Q6DPL2; PDB 2HTY, 2HU0, 2HU4, 3CKZ, 3CL2
neuraminidase, EC 3.2.1.18 - Influenza A virus (A/Weiss/1943(H1N1)); GenBank AAF77045.1; UniProt Q9IBI1
neuraminidase, EC 3.2.1.18 - Influenza A virus (A/whale/Maine/1/1984(H13N9)) (A/WHALE/MAINE/1/84) (H1N9); GenBank AAA43575.1; PDB 1NCD, 1NMA, 1NMB, 2B8H
neuraminidase, EC 3.2.1.18 - Influenza A virus (A/Wilson-Smith/1933(H1N1)) (A/WSN/33); GenBank AAA43397.1
neuraminidase, EC 3.2.1.18 - Influenza A virus H3N2 VIRUS (A/KITAKYUSHU/159/93); GenBank AAC63468.1
neuraminidase, EC 3.2.1.18 - Influenza A virus H3N2 VIRUS (A/NIIGATA/137/96); GenBank AAC63470.1
neuraminidase, EC 3.2.1.18 - Influenza B virus; GenBank AAA43749.1; PDB 1B9S, 1INF, 1INV, 1IVB, 1NSB, 1NSC, 1NSD, 1VCJ
neuraminidase, EC 3.2.1.18 - Influenza B virus; GenBank AAA43729.1
neuraminidase, EC 3.2.1.18 - Influenza B virus; GenBank AAA43731.1; UniProt P16193
neuraminidase, EC 3.2.1.18 - Influenza B virus; GenBank AAA43735.1
neuraminidase, EC 3.2.1.18 - Influenza B virus; GenBank AAA43741.1
neuraminidase, EC 3.2.1.18 - Influenza B virus; GenBank AAA43743.1
neuraminidase, EC 3.2.1.18 - Influenza B virus; GenBank AAA43745.1
neuraminidase, EC 3.2.1.18 - Influenza B virus; GenBank AAA43747.1
neuraminidase, EC 3.2.1.18 - Influenza B virus (B/BEIJING/1/87); GenBank AAA43733.1; PDB 1A4G, 1A4Q
neuraminidase, EC 3.2.1.18 - Influenza B virus (B/BEIJING/1/87); GenBank CAB71147.1; UniProt Q9IW64
neuraminidase, EC 3.2.1.18 - Influenza B virus (B/Kanagawa/73); GenBank AAB26739.1; UniProt Q90032
neuraminidase, EC 3.2.1.18 - Influenza B virus (B/Nashville/6/89); GenBank AAA43739.1; UniProt Q9WPR0
neuraminidase (NA), EC 3.2.1.18 - H3N2 subtype A/Tanzania/205/2010 H3N2 K7N5N3
neuraminidase (A/Hunan/02650/2016 (H7N9)), EC 3.2.1.18 - Influenza A virus 6PZF[A,B]
neuraminidase (NA), EC 3.2.1.18 - Influenza A virus (A/American green-winged teal/Washington/195750/2014(H5N1)); GenBank AJM70556.1; UniProt A0A0C5BL75; PDB 5HUG
neuraminidase (NA), EC 3.2.1.18 - Influenza A virus (A/Bayern/62/2009(H1N1)); GenBank ACT33096.1; UniProt C3W6G3, C6KQL9; PDB 5NZ4
neuraminidase, EC 3.2.1.18 - Influenza A virus (A/duck/Alberta/60/1976(H12N5)); GenBank BAF43417.1; UniProt A1ILL9, C6KJK4; PDB 3SAL, 3SAN, 3TI8, 7E6Q, 9EIT
neuraminidase (NA), EC 3.2.1.18 - Influenza A virus (A/environment/Sichuan/NCLL1/2014(H5N6)); GenBank AIK26474.1; UniProt A0A0B4N5Z5, A0A0B4N5Z8; PDB 5HUM
neuraminidase (HumNA;NA), EC 3.2.1.18 - Influenza A virus (A/Gansu/Chenguan/1129/2007(H1N1)); GenBank ACF33772.1; UniProt B5AYA6
neuraminidase (NA), EC 3.2.1.18 - Influenza A virus (A/gyrfalcon/Washington/41088-6/2014(H5N8)); GenBank AJE30335.1; UniProt A0A0C4WVM3; PDB 5HUN
neuraminidase, EC 3.2.1.18 - Influenza A virus (A/Japan/305/1957(H2N2)); GenBank ABI84962.1; UniProt C7RWN0, Q0A2X0, Q1K9Q1; PDB 6Q20
neuraminidase (NA), EC 3.2.1.18 - Influenza A virus (A/Mexico/24049/2009(H1N1)); GenBank AGR50232.1; UniProt C3W6G3, S5MC84; PDB 5NZE, 5NZF, 5NZN
neuraminidase (NA), EC 3.2.1.18 - Influenza A virus (A/Mexico/24061/2009(H1N1)); GenBank AGR50353.1; UniProt D5KL82, S5N0T0; PDB 4QNP
neuraminidase (NA), EC 3.2.1.18 - Influenza A virus (A/Michigan/45/2015(H1N1)); GenBank AMA11477.1; UniProt A0A0X9QTS2, A0A144YDY0; PDB 7S0I
neuraminidase (NA), EC 3.2.1.18 - Influenza A virus (A/Northern pintail/Washington/40964/2014(H5N2)); GenBank AJE30346.1; UniProt A0A0C4WXC5; PDB 5HUK
neuraminidase, EC 3.2.1.18 - Influenza A virus (A/swine/Missouri/2124514/2006(H2N3)); GenBank ABY40430.1; UniProt A9YN63; PDB 4HZV, 4HZW, 4HZX, 4HZY, 4HZZ, 4I00
neuraminidase (NA), EC 3.2.1.18 - Influenza A virus (A/Texas/17/2009(H1N1)); GenBank ACS72690.1; UniProt C3W6G3, C6KP13; PDB 6G01, 6G02, 6HP0
neuraminidase (NA), EC 3.2.1.18 - Influenza A virus (A/Texas/47/2009(H1N1)); GenBank ACV67206.1; UniProt C3W6G3, C9EKP8; PDB 5NWE
neuraminidase (NA), EC 3.2.1.18 - Influenza A virus A/California/04/2009; GenBank AYV61531.1; UniProt A0A2P1ADF9, C3W5S3; PDB 6Q23, 9EJF, 9O9V
neuraminidase (NA), EC 3.2.1.18 - Influenza A virus A/California/7/2009; GenBank QFR38305.1; UniProt A0A2P1ADF9, C7FH46; PDB 7U2Q, 9CYE, 9O4N, 9O4O, 9O4P, 9O4Q
neuraminidase (NA), EC 3.2.1.18 - Influenza A virus A/Michigan/45/2015; GenBank QBL89780.1; UniProt A0A2R4G8D7, C7FH46; PDB 7U2T
neuraminidase (NA), EC 3.2.1.18 - Influenza B virus (B/Brisbane/60/2008); GenBank ACN29379.1; UniProt C0LT34; PDB 4CPL, 4CPM, 4CPN
neuraminidase, EC 3.2.1.18 - Wuhan spiny eel influenza virus WHQSR4065; GenBank AVM87625.1; UniProt A0A2P1GNP4; PDB 7XVR, 7XVU, 7XVV, 7XVW